AMP biosynthesis via salvage pathway in Hymenobacter rigui

Class: Purine metabolism. Proteins placed by automatic annotation (unreviewed entries).

Sub-pathway: AMP from ADP
Step 1 of 1: adenylate kinase (EC 2.7.4.3). Genes: adk (EI291_11700, A0A428KPL8)
  AMP + ATP = 2 ADP [RHEA:12973]
